Protein biosynthesis > mRNA quality control > Exon Junction complex (EJC) > core components > component CASC3
Cardamine hirsuta, MapMan bin assignment (PLAZA 5.0)

Identifier: 17.3.1.1.4
Parent bin: Protein biosynthesis > mRNA quality control > Exon Junction complex (EJC) > core components

Genes assigned to this bin (2):
- CARHR074480
- CARHR015810
